L-lysine degradation via saccharopine pathway in [Anoxybacillus] calidus

Class: Amino-acid degradation. Proteins placed by automatic annotation (unreviewed entries).

Sub-pathway: glutaryl-CoA from L-lysine
Step 6 of 6: dihydrolipoyllysine-residue succinyltransferase (EC 2.3.1.61). Genes: HNQ85_002492 (A0A7W0BVR5)
  N(6)-[(R)-dihydrolipoyl]-L-lysyl-[protein] + succinyl-CoA = N(6)-[(R)-S(8)-succinyldihydrolipoyl]-L-lysyl-[protein] + CoA [RHEA:15213]
